Tricarboxylic acid cycle in Teichococcus aestuarii

Class: Carbohydrate metabolism. Proteins placed by automatic annotation (unreviewed entries).

Sub-pathway: isocitrate from oxaloacetate
Step 1 of 2: citrate synthase (unknown stereospecificity) (EC 2.3.3.16); citrate (Si)-synthase (EC 2.3.3.1). Genes: CR165_00330 (A0A2U1V910), gltA (CR165_00530, A0A2U1V937)
  oxaloacetate + acetyl-CoA + H2O = citrate + CoA + H(+) [RHEA:16845]
Step 2 of 2: aconitate hydratase (EC 4.2.1.3); 2-methylisocitrate dehydratase (EC 4.2.1.99). Genes: acnA (CR165_13555, A0A2U1V327), acnA (CR165_06790, A0A2U1V6X1)
  citrate = D-threo-isocitrate [RHEA:10336]
  (2S,3R)-3-hydroxybutane-1,2,3-tricarboxylate = 2-methyl-cis-aconitate + H2O [RHEA:17941]

Sub-pathway: succinate from succinyl-CoA (ligase route)
Step 1 of 1: succinate--CoA ligase (ADP-forming) (EC 6.2.1.5); succinate--CoA ligase (GDP-forming) (EC 6.2.1.4). Genes: sucD (CR165_07315, A0A2U1V742)
  succinate + ATP + CoA = succinyl-CoA + ADP + phosphate [RHEA:17661]
  GTP + succinate + CoA = succinyl-CoA + GDP + phosphate [RHEA:22120]
Step 1 of 1: succinate--CoA ligase (ADP-forming) (EC 6.2.1.5); succinate--CoA ligase (GDP-forming) (EC 6.2.1.4); malate--CoA ligase (EC 6.2.1.9). Genes: sucC (CR165_07320, A0A2U1V752)
  succinate + ATP + CoA = succinyl-CoA + ADP + phosphate [RHEA:17661]
  GTP + succinate + CoA = succinyl-CoA + GDP + phosphate [RHEA:22120]
  (S)-malate + ATP + CoA = (S)-malyl-CoA + ADP + phosphate [RHEA:26193]

Sub-pathway: fumarate from succinate (eukaryal route)
Step 1 of 1: succinate dehydrogenase (EC 1.3.5.1). Genes: CR165_07345 (A0A2U1V764), CR165_07350 (A0A2U1V777)
  a quinone + succinate = fumarate + a quinol [RHEA:40523]

Sub-pathway: (S)-malate from fumarate
Step 1 of 1: fumarate hydratase (EC 4.2.1.2). Genes: fumC (CR165_01065, A0A2U1V9E4)
  (S)-malate = fumarate + H2O [RHEA:12460]

Not placed at a step:
Other members. Genes: sdhD (CR165_07355, A0A2U1V738)
